Organism: Podospora anserina S mat+. Proteins placed by automatic annotation (unreviewed entries).

Sub-pathway: xanthine from guanine
Step 1 of 1: guanine deaminase (EC 3.5.4.3). Genes: B2ASF2, B2B1L6
  guanine + H2O + H(+) = xanthine + NH4(+) [RHEA:14665]

Pathway: guanine degradation (purine metabolism) in Podospora anserina S mat+.
